N-acetylmuramate degradation in Devosia elaeis

Class: Amino-sugar metabolism. Proteins placed by automatic annotation (unreviewed entries).

Member: N-acetylmuramic acid 6-phosphate etherase (EC 4.2.1.126). Genes: murQ (A3840_00450, A0A178I4R5)
  N-acetyl-D-muramate 6-phosphate + H2O = N-acetyl-D-glucosamine 6-phosphate + (R)-lactate [RHEA:26410]
